# Amino acid metabolism > pyruvate group amino acid biosynthesis > pyruvate-derived amino acids > acetolactate synthase complex > regulatory subunit

Organism: Manihot esculenta
Source: MapMan bin assignment (MapMan store resource 540)

Genes assigned to this bin (2):
- LOC110626109 (acetolactate synthase small subunit 2, chloroplastic)
- LOC110627279 (acetolactate synthase small subunit 1, chloroplastic)

Identifier: 4.3.2.1.2
Parent bin: Amino acid metabolism > pyruvate group amino acid biosynthesis > pyruvate-derived amino acids > acetolactate synthase complex
